Predicted complex ANKS1B-ARHGAP10-ARHGAP26-ARHGAP42 and others
Organism: Homo sapiens
Complex Portal accession: CPX-21040

Components:
- ARHGAP10 (Rho GTPase-activating protein 10, UniProt A1A4S6)
- ARHGAP42 (Rho GTPase-activating protein 42, UniProt A6NI28)
- OPHN1 (Oligophrenin-1, UniProt O60890)
- ENPP7 (Ectonucleotide pyrophosphatase/phosphodiesterase family member 7, UniProt Q6UWV6)
- ANKS1B (Ankyrin repeat and sterile alpha motif domain-containing protein 1B, UniProt Q7Z6G8)
- ARHGAP26 (Rho GTPase-activating protein 26, UniProt Q9UNA1)

hu.MAP: huMAP3_14476.1
Evidence: machine learning method evidence used in automatic assertion (ECO:0008004)